MapMan bin: Cell wall organisation > sporopollenin > biosynthesis > transcriptional key regulator (MS188)
Species: Spirodela polyrhiza
Database: MapMan bin assignment (PLAZA 5.0)
Identifier: 21.8.1.2
Parent bin: Cell wall organisation > sporopollenin > biosynthesis

Genes assigned to this bin (1):
- Spipo4G0087200
